XMP biosynthesis via de novo pathway in Streptococcus rubneri

Class: Purine metabolism. Proteins placed by automatic annotation (unreviewed entries).

Sub-pathway: XMP from IMP
Step 1 of 1: IMP dehydrogenase (EC 1.1.1.205). Genes: guaB (E5S68_08010, A0A4Z1E1I7)
  IMP + NAD(+) + H2O = XMP + NADH + H(+) [RHEA:11708]
